Oxidative phosphorylation - Scrofimicrobium appendicitidis
KEGG pathway sapp00190
Organism: Scrofimicrobium appendicitidis (Prokaryotes > Bacteria > Actinomycetota > Scrofimicrobium)
The steps and any description are KEGG's general ones. This genome's genes are matched to them by orthology.
Only part of this genome's gene assignments is listed here.
Class: Metabolism > Energy metabolism

Reactions:
  Ubiquinone + NADH + H+ => Ubiquinol + NAD+. Ubiquinone + NADH + H+ + 4 H+ <=> Ubiquinol + NAD+ + 4 H+ (R11945, EC 7.1.1.2). Catalysed by NADH-quinone oxidoreductase subunit A: ndhC (SAC06_09045); NADH-quinone oxidoreductase subunit D: SAC06_09030; NADH-quinone oxidoreductase subunit E: nuoE (SAC06_09025); NADH-quinone oxidoreductase subunit F: nuoF (SAC06_09020); NADH-quinone oxidoreductase subunit G: SAC06_09015; NADH-quinone oxidoreductase subunit H: nuoH (SAC06_09010); NADH-quinone oxidoreductase subunit I: nuoI (SAC06_09005); NADH-quinone oxidoreductase subunit K: nuoK (SAC06_08995); NADH-quinone oxidoreductase subunit L: nuoL (SAC06_08990); NADH-quinone oxidoreductase subunit N: nuoN (SAC06_08980).

Other genes on the map:
  cydB (SAC06_06650): cytochrome bd ubiquinol oxidase subunit II [K00426; EC 7.1.1.7]
  atpB (SAC06_03090): F-type H+-transporting ATPase subunit a [K02108]
  atpE (SAC06_03095): F-type H+-transporting ATPase subunit c [K02110]
  atpA (SAC06_03110): F-type H+/Na+-transporting ATPase subunit alpha [K02111; EC 7.1.2.2, 7.2.2.1]
  atpD (SAC06_03120): F-type H+/Na+-transporting ATPase subunit beta [K02112; EC 7.1.2.2, 7.2.2.1]
  SAC06_03125: hypothetical protein [K02114]
  ppk2 (SAC06_04415): polyphosphate kinase [K22468; EC 2.7.4.34]

Modules complete in this genome:
  NADH:quinone oxidoreductase, prokaryotes (M00144)
  F-type ATPase, prokaryotes and chloroplasts (M00157)
